Peptidoglycan recycling in Kluyvera georgiana ATCC 51603

Class: Cell wall biogenesis. Proteins placed by automatic annotation (unreviewed entries).

Member: N-acetylglucosamine kinase (EC 2.7.1.59). Genes: nagK (M989_04528, A0A1B7JB99)
  N-acetyl-D-glucosamine + ATP = N-acetyl-D-glucosamine 6-phosphate + ADP + H(+) [RHEA:17417]
Member: anhydro-N-acetylmuramic acid kinase (EC 2.7.1.170). Genes: anmK (M989_02477, A0A1B7JX97)
  1,6-anhydro-N-acetyl-beta-muramate + ATP + H2O = N-acetyl-D-muramate 6-phosphate + ADP + H(+) [RHEA:24952]
Member: N-acetylmuramic acid 6-phosphate etherase (EC 4.2.1.126). Genes: murQ (M989_00205, A0A1B7K7X0)
  N-acetyl-D-muramate 6-phosphate + H2O = N-acetyl-D-glucosamine 6-phosphate + (R)-lactate [RHEA:26410]
Member: UDP-N-acetylmuramate L-alanyl-gamma-D-glutamyl-meso-2,6-diaminoheptanedioate ligase (EC 6.3.2.45). Genes: mpl (M989_03250, A0A1B7JQA1)
  UDP-N-acetyl-alpha-D-muramate + L-alanyl-gamma-D-glutamyl-meso-2,6-diaminopimelate + ATP = UDP-N-acetyl-alpha-D-muramoyl-L-alanyl-gamma-D-glutamyl-meso-2,6-diaminopimelate + ADP + phosphate + H(+) [RHEA:29563]
Other members. Genes: nagZ (M989_02527, A0A1B7JXC3)
